Organism: Boechera stricta
Source: PlantRegMap
Method: promoter scan with the factor's binding motif, no further support

Genes with the motif in their promoter (231):
Bostr.0124s0113, Bostr.0556s0129, Bostr.0556s0189, Bostr.0556s0195, Bostr.0556s0303, Bostr.0556s0711, Bostr.0568s0025, Bostr.0568s0046, Bostr.0568s0102, Bostr.0568s0118, Bostr.0568s0189, Bostr.0568s0191, Bostr.0568s0276, Bostr.0568s0299, Bostr.0568s0305, Bostr.0568s0435, Bostr.0697s0037, Bostr.10040s0276, Bostr.10058s0034, Bostr.10089s0030, Bostr.10199s0041, Bostr.10199s0165, Bostr.10273s0010, Bostr.10273s0100, Bostr.10273s0193,
Bostr.10273s0194, Bostr.10273s0254, Bostr.10273s0314, Bostr.10273s0370, Bostr.10273s0440, Bostr.10689s0118, Bostr.11774s0002, Bostr.11793s0025, Bostr.11793s0026, Bostr.11793s0029, Bostr.11793s0061, Bostr.12302s0114, Bostr.12659s0059, Bostr.12659s0301, Bostr.12659s0372, Bostr.13083s0003, Bostr.13129s0089, Bostr.13158s0124, Bostr.13158s0315, Bostr.13158s0345, Bostr.13208s0031, Bostr.13404s0066, Bostr.13671s0033, Bostr.13671s0034, Bostr.13671s0154,
Bostr.13722s0001, Bostr.14419s0063, Bostr.14547s0015, Bostr.1460s0104, Bostr.1460s0171, Bostr.1460s0178, Bostr.1460s0200, Bostr.15563s0001, Bostr.15654s0076, Bostr.15697s0159, Bostr.15697s0331, Bostr.15697s0466, Bostr.15774s0037, Bostr.15774s0121, Bostr.16335s0020, Bostr.17775s0011, Bostr.18351s0094, Bostr.18351s0137, Bostr.18351s0185, Bostr.18351s0428, Bostr.18473s0055, Bostr.18473s0057, Bostr.18473s0235, Bostr.18473s0389, Bostr.19046s0055,
Bostr.19424s0259, Bostr.19424s0367, Bostr.19424s0594, Bostr.19424s0689, Bostr.19424s0783, Bostr.19427s0028, Bostr.19427s0047, Bostr.20129s0049, Bostr.20129s0057, Bostr.20129s0335, Bostr.2021s0089, Bostr.20505s0042, Bostr.20903s0175, Bostr.2128s0007, Bostr.21738s0001, Bostr.22157s0027, Bostr.22157s0053, Bostr.22252s0027, Bostr.22252s0180, Bostr.22252s0211, Bostr.22252s0238, Bostr.22252s0285, Bostr.22252s0286, Bostr.22495s0007, Bostr.23794s0013,
Bostr.23794s0254, Bostr.23794s0568, Bostr.23794s0582, Bostr.23794s0615, Bostr.23794s0682, Bostr.23794s0707, Bostr.23794s0870, Bostr.2392s0017, Bostr.24399s0030, Bostr.25219s0144, Bostr.25219s0214, Bostr.25219s0243, Bostr.25219s0382, Bostr.25219s0437, Bostr.25219s0443, Bostr.25219s0538, Bostr.25219s0570, Bostr.25463s0026, Bostr.25463s0115, Bostr.25463s0153, Bostr.25463s0154, Bostr.25463s0295, Bostr.25463s0369, Bostr.25463s0376, Bostr.25542s0052,
Bostr.25542s0104, Bostr.25542s0132, Bostr.25542s0210, Bostr.25542s0211, Bostr.2570s0021, Bostr.2570s0120, Bostr.2570s0128, Bostr.2570s0315, Bostr.2570s0339, Bostr.25993s0022, Bostr.25993s0023, Bostr.26028s0002, Bostr.2618s0013, Bostr.26326s0110, Bostr.26326s0119, Bostr.26527s0065, Bostr.26527s0095, Bostr.26527s0113, Bostr.26675s0063, Bostr.26675s0098, Bostr.26675s0130, Bostr.26675s0223, Bostr.26675s0257, Bostr.26675s0368, Bostr.26833s0127,
Bostr.26833s0163, Bostr.26833s0384, Bostr.26833s0399, Bostr.26833s0443, Bostr.26833s0944, Bostr.26959s0011, Bostr.26959s0018, Bostr.26959s0391, Bostr.27895s0072, Bostr.28243s0054, Bostr.28243s0071, Bostr.28625s0266, Bostr.28625s0321, Bostr.28794s0006, Bostr.29044s0093, Bostr.29223s0077, Bostr.29223s0082, Bostr.29223s0095, Bostr.29505s0031, Bostr.29505s0033, Bostr.29505s0038, Bostr.29505s0042, Bostr.29514s0016, Bostr.29827s0095, Bostr.29827s0105,
Bostr.29827s0290, Bostr.2983s0072, Bostr.2983s0090, Bostr.2983s0125, Bostr.30057s0075, Bostr.30275s0449, Bostr.3148s0067, Bostr.3148s0085, Bostr.3148s0159, Bostr.3359s0119, Bostr.3359s0146, Bostr.3359s0148, Bostr.3640s0014, Bostr.3877s0001, Bostr.4824s0059, Bostr.5022s0138, Bostr.5325s0015, Bostr.5325s0027, Bostr.6192s0017, Bostr.6251s0023, Bostr.6758s0040, Bostr.6864s0168, Bostr.6864s0187, Bostr.6864s0238, Bostr.6864s0260,
Bostr.7128s0166, Bostr.7128s0290, Bostr.7128s0291, Bostr.7128s0292, Bostr.7128s0435, Bostr.7128s0600, Bostr.7200s0056, Bostr.7200s0170, Bostr.7305s0014, Bostr.7365s0015, Bostr.7867s0039, Bostr.7867s0213, Bostr.7867s0293, Bostr.7867s0397, Bostr.7867s0531, Bostr.7867s0532, Bostr.7867s0668, Bostr.7867s0741, Bostr.7867s0936, Bostr.7867s1169, Bostr.7867s1234, Bostr.7867s1273, Bostr.7867s1496, Bostr.7867s1592, Bostr.7903s0005,
Bostr.7903s0006, Bostr.8819s0045, Bostr.8819s0069, Bostr.9017s0025, Bostr.9638s0009, Bostr.9638s0059

Regulon: Bostr.26833s0652 targets
